UMP biosynthesis via salvage pathway in Cyanidiococcus yangmingshanensis

Class: Pyrimidine metabolism. Proteins placed by automatic annotation (unreviewed entries).

Other members. Genes: F1559_004883 (A0A7J7IMH8)
